Pyrimidine degradation in Hyperthermus butylicus DSM 5456

Genome GCF_000015145.1 (Crenarchaeota); 4 of 7 orthologous groups present.

- PncA, Ureidoacrylate amidohydrolase (COG1335; EC 3.5.1.110): HBUT_RS00320 (WP_011821257.1, 210 aa)
- RidA, Enamine deaminase RidA (COG0251; EC 3.5.99.10): HBUT_RS01125 (WP_011821406.1, 133 aa)
- NfnB, Malonic semialdehyde reductase (COG0778; EC 1.1.1.298): HBUT_RS02615 (WP_011821682.1, 275 aa), HBUT_RS05305 (WP_011822180.1, 235 aa), HBUT_RS06130 (WP_011822328.1, 203 aa), HBUT_RS09925 (WP_228546817.1, 51 aa), HBUT_RS09930 (WP_011822748.1, 73 aa)
- RutF, NADH-flavin reductase (COG1853; EC 1.5.1.42): HBUT_RS02690 (WP_110138797.1, 194 aa)
Not found in this genome: SsuD (COG2141), YdfG (COG4221), UraA (COG2233)
